Purine nucleoside salvage in Aeromicrobium terrae

Class: Purine metabolism. Proteins placed by automatic annotation (unreviewed entries).

Member: purine-nucleoside phosphorylase (EC 2.4.2.1). Genes: FHP06_12875 (A0A5C8NH48)
  a purine D-ribonucleoside + phosphate = a purine nucleobase + alpha-D-ribose 1-phosphate [RHEA:19805]
Member: purine-nucleoside phosphorylase (EC 2.4.2.1). Genes: FHP06_14840 (A0A5C8NE82)
  a purine 2'-deoxy-D-ribonucleoside + phosphate = a purine nucleobase + 2-deoxy-alpha-D-ribose 1-phosphate [RHEA:36431]
